# Protein modification > targeting peptide maturation > mitochondrion > MPP mitochondrial signal peptidase heterodimer > subunit beta

Organism: Capsicum annuum
Source: MapMan bin assignment (PLAZA 5.0)

Genes assigned to this bin (2):
- CAN.G206.214
- CAN.G616.8

Identifier: 18.11.2.2.2
Parent bin: Protein modification > targeting peptide maturation > mitochondrion > MPP mitochondrial signal peptidase heterodimer
